Organism: Digitaria exilis

Inferred computationally, by protein orthology, from the curated rice pathway; names of forms and residue numbers follow that pathway's proteins.

Steps (the source gives no order; links and order are inferred where one step's product is used by another):

Step 1: NPR1/NH1 activated by SA and Cu2+
Inputs: Cu2+ + ST + Homologues of OsNH1/NPR1 like (OS01G0194300)
Outputs: activated NPR1/NH1
Takes place in: cytosol
Where:
  ST = salicylate
  Homologues of OsNH1/NPR1 like (OS01G0194300) = any of Dexi5B01G0003250, Dexi5A01G0003240
  activated NPR1/NH1 = complex of Cu2+, ST, Homologues of OsNH1/NPR1 like (OS01G0194300)
Next: step 2

Step 2: Nuclear uptake of activated NPR1/NH1
Inputs: activated NPR1/NH1 [cytosol]
Outputs: activated NPR1/NH1 [nucleoplasm]
Next: step 3

Step 3: TGA2/4 like binds activated NPR1/NH1
Inputs: activated NPR1/NH1 + TGA2/4 like
Outputs: TGA/activated NPR1
Takes place in: nucleoplasm
Where:
  TGA2/4 like = any of Homologues of OS03G0318600, Homologues of OS01G0808100, Homologues of OS01G0859500, Homologues of OS05G0443900, Homologues of OS11G0152700
  Homologues of OS03G0318600 = any of Dexi9B01G0036240, Dexi9A01G0037420
  Homologues of OS01G0808100 = any of Dexi5B01G0030480, Dexi5A01G0030150
  Homologues of OS01G0859500 = any of Dexi5B01G0033350, Dexi5A01G0033170
  Homologues of OS05G0443900 = any of Dexi3B01G0023140, Dexi3A01G0022420
  Homologues of OS11G0152700 = any of Dexi3B01G0003240, Dexi8B01G0002840, Dexi3A01G0003200, Dexi8A01G0003180
  TGA/activated NPR1 = complex of activated NPR1/NH1, TGA2/4 like
Next: step 4

Step 4: SSN2 binds TGA/activated NPR1
Inputs: Homologues of SSN2 (Os07g0593200) + TGA/activated NPR1
Outputs: TGA/NPR1/SSN2 complex
Takes place in: nucleoplasm
Where:
  Homologues of SSN2 (Os07g0593200) = any of Dexi2B01G0030820, Dexi2A01G0032010
  TGA/NPR1/SSN2 complex = complex of TGA/activated NPR1, Homologues of SSN2 (Os07g0593200)

Step 5: Formation of EDS1/PAD4 complex
Inputs: Homologues of PAD4/EDS1 (OS11G0195500) + Homologues of PAD4/EDS1 (Os09g0392100)
Outputs: EDS1/PAD4 complex
Takes place in: cytosol
Activators (+): ST
Where:
  Homologues of PAD4/EDS1 (OS11G0195500) = any of Dexi8A01G0006130, Dexi8B01G0005240
  Homologues of PAD4/EDS1 (Os09g0392100) = any of Dexi2A01G0016800, Dexi2B01G0015770
  EDS1/PAD4 complex = complex of Homologues of PAD4/EDS1 (OS11G0195500), Homologues of PAD4/EDS1 (Os09g0392100)
Next: step 6

Step 6: Nuclear uptake of EDs1/PAD4 complex
Inputs: EDS1/PAD4 complex [cytosol]
Outputs: EDS1/PAD4 complex [nucleoplasm]
Next: step 7

Step 7: Transcription of ICS1(Os09g0361500)
Outputs: Homologues of ICS1(Os09g0361500)
Takes place in: nucleoplasm
Activators (+): activated CaM/CBP60g/SARD1 complex | EDS1/PAD4 complex | CPK5/Ca2+/WRKY complex
Where:
  Homologues of ICS1(Os09g0361500) = any of Dexi2A01G0015850, Dexi2B01G0014840
  activated CaM/CBP60g/SARD1 complex = complex of CBP60g putative, Homologues of OS01G0134700, CaM/Ca2+
  CBP60g putative = any of Dexi3A01G0031930, Homologues of Os02g0177800
  Homologues of Os02g0177800 = any of Dexi1A01G0006250, DexiUA01G0014910
  Homologues of OS01G0134700 = any of Dexi5A01G0007680, Dexi5B01G0008210
  CaM/Ca2+ = complex of Ca2+, Ghost homologue of CaM
  CPK5/Ca2+/WRKY complex = complex of CPK5/Ca2+ complex, Homologues of Os06g0649000
  CPK5/Ca2+ complex = complex of Homologues of OS02G0685900, Ca2+
  Homologues of OS02G0685900 = any of Dexi1B01G0022520, Dexi1A01G0023490
  Homologues of Os06g0649000 = any of Dexi4B01G0018580, Dexi4A01G0019050

Step 8: Transcription of WRKY 13
Outputs: Homologues of OsWRKY13
Takes place in: nucleoplasm
Activators (+): Homologues of WRKY45-1 (Os05g0322900)
Where:
  Homologues of OsWRKY13 = any of Dexi5A01G0026990, Dexi5B01G0027230
  Homologues of WRKY45-1 (Os05g0322900) = any of Dexi3A01G0027470, Dexi3B01G0028450
Next: step 9

Step 9: Transcription of WRKY 45
Outputs: Homologues of WRKY45-1 (Os05g0322900)
Takes place in: nucleoplasm
Inhibitors (-): Homologues of OsWRKY13
Next: step 8

Step 10: Cu2+ Salicylic acid activate NPR3/NPR4
Inputs: NPR3 like/NPR4 like + Cu2+ + ST
Outputs: activated NPR3/NPR4
Takes place in: cytosol
Where:
  NPR3 like/NPR4 like = any of Homologues of OsNH3/OsNH2/NPR3/NPR4 Like (OS01G0767900), Homologues of OsNH3/OsNH2/NPR3/NPR4 Like (OS03G0667100)
  Homologues of OsNH3/OsNH2/NPR3/NPR4 Like (OS01G0767900) = any of Dexi5B01G0028380, Dexi5A01G0028150
  Homologues of OsNH3/OsNH2/NPR3/NPR4 Like (OS03G0667100) = any of Dexi9B01G0014460, Dexi9A01G0014130
  activated NPR3/NPR4 = complex of Cu2+, ST, NPR3 like/NPR4 like
Next: step 11

Step 11: Proteasomal degradation of OsNH1/NPR1 like
Inputs: Homologues of OsNH1/NPR1 like (OS01G0194300)
Takes place in: cytosol
Activators (+): activated NPR3/NPR4

Step 12: SA binds and activates OsMPK6
Inputs: ST + Homologues of MPK6(Os10g0533600)
Outputs: activated MPK6
Takes place in: cytosol
Where:
  Homologues of MPK6(Os10g0533600) = any of Dexi9A01G0030510, Dexi9B01G0029410
  activated MPK6 = complex of ST, Homologues of MPK6(Os10g0533600)
Next: step 13

Step 13: Phosphorylation of WRKY 45
Inputs: Homologues of WRKY45 (Os05g0322900)
Outputs: Phosphorylated WRKY 45
Takes place in: cytosol
Activators (+): activated MPK6
Where:
  Homologues of WRKY45 (Os05g0322900) = any of Dexi3A01G0027470, Dexi3B01G0028450

Step 14: Transcription of JAZ8 like
Outputs: JAZ8 like
Takes place in: nucleoplasm
Where:
  JAZ8 like = any of Dexi2B01G0016060, Homologues of JAZ1 like (LOC_Os09g26780), Homologues of JAZ (Os10g0392400)
  Homologues of JAZ1 like (LOC_Os09g26780) = any of Dexi2B01G0017440, Dexi2A01G0018660
  Homologues of JAZ (Os10g0392400) = any of Dexi9A01G0024410, Dexi9B01G0023740

Step 15: Transcription of OSNAC4
Outputs: Homologues of OsNAC4 (Os01g0816100)
Takes place in: nucleoplasm
Where:
  Homologues of OsNAC4 (Os01g0816100) = any of Dexi5A01G0030550, Dexi5B01G0030850

Step 16: Transcription of WRKY62
Outputs: Dexi2A01G0017640
Takes place in: nucleoplasm
Activators (+): Phosphorylated WRKY 45

Step 17: SNI1 dissociates from CBNAC
Inputs: SNI1/CBNAC complex
Outputs: CBNAC like + Homologues of SNI1 (OS02G0312800)
Takes place in: nucleoplasm
Where:
  SNI1/CBNAC complex = complex of CBNAC like, Homologues of SNI1 (OS02G0312800)
  CBNAC like = any of Homologues of CBNAC like (OS08G0157900), Dexi4A01G0000010
  Homologues of CBNAC like (OS08G0157900) = any of Dexi6B01G0004410, Dexi6A01G0004750
  Homologues of SNI1 (OS02G0312800) = any of Dexi1B01G0012480, Dexi1A01G0013190

Step 18: proteosomal degradation of WRKY45
Inputs: Homologues of WRKY45 (Os05g0322900)
Takes place in: cytosol

Step 19: Homologous recombination DNA repair (BRCA2A like)
Inputs: Homologues of BRCA2A like (OS01G0164800) + DNA breakage
Outputs: Homologous recombination/ DNA repair
Takes place in: nucleoplasm
Where:
  Homologues of BRCA2A like (OS01G0164800) = any of Dexi5A01G0005410, Dexi5B01G0005790

Step 20: Homologous recombiantion DNA repair (RAD51)
Inputs: Homologues of RAD51 (Os12g0497300) + DNA breakage
Outputs: Homologous recombination/ DNA repair
Takes place in: nucleoplasm
Activators (+): salicylate
Where:
  Homologues of RAD51 (Os12g0497300) = any of Dexi3A01G0030270, Dexi3B01G0031570

Members (58): Dexi1A01G0006250, Dexi1A01G0013190, Dexi1A01G0023490, Dexi1B01G0012480, Dexi1B01G0022520, Dexi2A01G0015850, Dexi2A01G0016800, Dexi2A01G0017640, Dexi2A01G0018660, Dexi2A01G0032010, Dexi2B01G0014840, Dexi2B01G0015770, Dexi2B01G0016060, Dexi2B01G0017440, Dexi2B01G0030820, Dexi3A01G0003200, Dexi3A01G0022420, Dexi3A01G0027470, Dexi3A01G0030270, Dexi3A01G0031930, Dexi3B01G0003240, Dexi3B01G0023140, Dexi3B01G0028450, Dexi3B01G0031570, Dexi4A01G0000010, Dexi4A01G0019050, Dexi4B01G0018580, Dexi5A01G0003240, Dexi5A01G0005410, Dexi5A01G0007680, Dexi5A01G0026990, Dexi5A01G0028150, Dexi5A01G0030150, Dexi5A01G0030550, Dexi5A01G0033170, Dexi5B01G0003250, Dexi5B01G0005790, Dexi5B01G0008210, Dexi5B01G0027230, Dexi5B01G0028380, Dexi5B01G0030480, Dexi5B01G0030850, Dexi5B01G0033350, Dexi6A01G0004750, Dexi6B01G0004410, Dexi8A01G0003180, Dexi8A01G0006130, Dexi8B01G0002840, Dexi8B01G0005240, Dexi9A01G0014130, Dexi9A01G0024410, Dexi9A01G0030510, Dexi9A01G0037420, Dexi9B01G0014460, Dexi9B01G0023740, Dexi9B01G0029410, Dexi9B01G0036240, DexiUA01G0014910

These steps make up the pathway: Salicylic acid signaling
Plant Reactome R-DEX-6788019

Part of: Hormone signaling, transport, and metabolism